# Cytoskeleton organisation > microtubular network > alpha-beta-Tubulin heterodimer

Organism: Populus trichocarpa
Source: MapMan bin assignment (PLAZA 5.0)

Cytoskeleton organisation > microtubular network > alpha-beta-Tubulin heterodimer > component alpha-Tubulin (8):
- LOC7457696 (tubulin alpha-6 chain)
- LOC7463572 (tubulin alpha-3 chain)
- LOC7467233 (tubulin alpha chain)
- LOC7478676 (tubulin alpha chain)
- LOC7478755 (tubulin alpha chain)
- LOC7482463 (tubulin alpha chain)
- LOC7489664 (tubulin alpha-3 chain)
- LOC7491044 (tubulin alpha-5 chain)

Cytoskeleton organisation > microtubular network > alpha-beta-Tubulin heterodimer > component beta-Tubulin (19):
- LOC7479658 (tubulin beta-5 chain)
- LOC7486729 (tubulin beta-5 chain)
- LOC7480106 (tubulin beta-4 chain)
- LOC7472769 (tubulin beta chain)
- LOC7487442 (tubulin beta chain)
- LOC7479116 (tubulin beta chain)
- LOC7471684 (tubulin beta chain)
- LOC7462497 (tubulin beta-5 chain)
- LOC7477677 (tubulin beta chain)
- LOC7454884 (tubulin beta-1 chain)
- LOC18095120 (tubulin beta-4 chain)
- LOC7478050 (tubulin beta-1 chain)
- LOC7465861 (tubulin beta chain)
- LOC18103507 (tubulin beta chain)
- LOC7465852 (tubulin beta-5 chain)
- LOC7468015 (tubulin beta-2 chain)
- LOC7464075 (tubulin beta-5 chain)
- LOC7487287 (tubulin beta chain)
- LOC7481503 (tubulin beta-2 chain)

Identifier: 20.1.1
Parent bin: Cytoskeleton organisation > microtubular network
Child terms with annotated genes: Cytoskeleton organisation > microtubular network > alpha-beta-Tubulin heterodimer > component alpha-Tubulin (8); Cytoskeleton organisation > microtubular network > alpha-beta-Tubulin heterodimer > component beta-Tubulin (19)
